A KEGG organism pathway
Organism: Frondihabitans sucicola (Prokaryotes > Bacteria > Actinomycetota > Frondihabitans)
Projected from a reference pathway through KEGG orthologs, so not all of it need apply to this organism.

[Reactions]
2,5-Dichloro-carboxymethylenebut-2-en-4-olide => 2,5-Dichloro-4-oxohex-2-enedioate. 2,5-Dichloro-carboxymethylenebut-2-en-4-olide + H2O <=> 2,5-Dichloro-4-oxohex-2-enedioate (R06835, EC 3.1.1.45). Catalysed by carboxymethylenebutenolidase: GCM10025867_24650.
cis-2-Chloro-4-carboxymethylenebut-2-en-1,4-olide => 2-Chloromaleylacetate. cis-2-Chloro-4-carboxymethylenebut-2-en-1,4-olide + H2O <=> 2-Chloromaleylacetate (R05511, EC 3.1.1.45). Catalysed by carboxymethylenebutenolidase: GCM10025867_24650.
trans-4-Carboxymethylenebut-2-en-4-olide => 2-Maleylacetate. trans-4-Carboxymethylenebut-2-en-4-olide + H2O <=> 2-Maleylacetate (R06838, EC 3.1.1.45). Catalysed by carboxymethylenebutenolidase: GCM10025867_24650.
cis-4-Carboxymethylenebut-2-en-4-olide => 2-Maleylacetate. cis-4-Carboxymethylenebut-2-en-4-olide + H2O <=> 2-Maleylacetate (R03893, EC 3.1.1.45). Catalysed by carboxymethylenebutenolidase: GCM10025867_24650.
Protoanemonin => cis-Acetylacrylate. Protoanemonin + H2O <=> cis-Acetylacrylate (R05510, EC 3.1.1.45). Catalysed by carboxymethylenebutenolidase: GCM10025867_24650.
4-Chlorocatechol => 5-Chloro-2-hydroxymuconic semialdehyde. 4-Chlorocatechol + Oxygen <=> 5-Chloro-2-hydroxymuconic semialdehyde (R05406, EC 1.13.11.2). Catalysed by catechol 2,3-dioxygenase: GCM10025867_43900.
2,3,5-Trichlorodienelactone => 2,3,5-Trichloromaleylacetate. 2,3,5-Trichlorodienelactone + H2O <=> 2,3,5-Trichloromaleylacetate (R09136, EC 3.1.1.45). Catalysed by carboxymethylenebutenolidase: GCM10025867_24650.

The pathway described above: Chlorocyclohexane and chlorobenzene degradation - Frondihabitans sucicola
KEGG pathway fsb00361
Class: Metabolism > Xenobiotics biodegradation and metabolism
